Polypeptide chain elongation in Phascolarctobacterium succinatutens YIT 12067

Class: Protein biosynthesis. Proteins placed by automatic annotation (unreviewed entries).

Other members. Genes: efp (HMPREF9443_00707, E8LCY4)
